One subsystem of EMBL GEMs Ochrobactrum pseudogrignonense K8, a genome-scale metabolic model of Ochrobactrum pseudogrignonense K8: 31 reactions and 35 genes.
The model file names no subsystems; reactions are grouped by the subsystem or pathway that their identifiers have in BiGG, VMH, KEGG or MetaCyc, so a group may be only a fragment of its pathway.

1. Acetylornithine deacetylase, EC 3.5.1.16
   N2-Acetyl-L-ornithine + H2O => Acetate + Ornithine  (cytosol)
   Genes: WP_064322069.1 or WP_064322576.1 or WP_064322826.1

2. Ornithine carbamoyltransferase, EC 2.1.3.3
   Carbamoyl phosphate + Ornithine <=> L-Citrulline + H+ + Phosphate  (cytosol)
   Genes: argF [WP_064320156_1]

3. Argininosuccinate synthase, EC 6.3.4.5
   L-Aspartate + ATP + L-Citrulline => AMP + N(omega)-(L-Arginino)succinate + H+ + Diphosphate  (cytosol)
   Genes: L7D45_RS09895 [WP_007873048_1]

4. Argininosuccinate lyase, EC 4.3.2.1
   N(omega)-(L-Arginino)succinate <=> L-Arginine + Fumarate  (cytosol)
   Genes: WP_064322142.1 or WP_064322905.1

5. Arginine decarboxylase, EC 4.1.1.19
   L-Arginine + H+ => Agmatine + CO2  (cytosol)

6. Agmatinase, EC 3.5.3.11
   Agmatine + H2O => Putrescine + Urea  (cytosol)
   Genes: WP_064320453.1

7. Putrescine Transaminase, EC 2.6.1.82
   2-Oxoglutarate + Putrescine => 4-Aminobutanal + L-Glutamate  (cytosol)
   Genes: WP_007877802.1

8. Aminobutyraldehyde dehydrogenase, EC 1.2.1.3
   4-Aminobutanal + H2O + NAD+ => 4-Aminobutanoate + 2 H+ + NADH  (cytosol)
   Genes: WP_064321983.1 or WP_064322674.1

9. 4-aminobutyrate transaminase, EC 2.6.1.19
   4-Aminobutanoate + 2-Oxoglutarate => L-Glutamate + Succinic semialdehyde  (cytosol)
   Genes: L7D45_RS08730 [WP_064320155_1]

10. N-acetylglutamate synthase, EC 2.3.1.1
   Acetyl-CoA + L-Glutamate => N-Acetyl-L-glutamate + CoA + H+  (cytosol)
   Genes: argJ [WP_007872012_1] or WP_064321107.1

11. Acetylglutamate kinase, EC 2.7.2.8
   N-Acetyl-L-glutamate + ATP => N-Acetyl-L-glutamyl 5-phosphate + ADP  (cytosol)
   Genes: argB [WP_007876393_1]

12. N-acetyl-g-glutamyl-phosphate reductase, EC 1.2.1.38
   N-Acetyl-L-glutamate 5-semialdehyde + NADP+ + Phosphate <=> N-Acetyl-L-glutamyl 5-phosphate + H+ + NADPH  (cytosol)
   Genes: WP_064320452.1

13. Acetylornithine transaminase, EC 2.6.1.11
   N2-Acetyl-L-ornithine + 2-Oxoglutarate <=> N-Acetyl-L-glutamate 5-semialdehyde + L-Glutamate  (cytosol)
   Genes: L7D45_RS08730 [WP_064320155_1]

14. N-acetylornithine deacetylase
   N-Acetyl-L-glutamate 5-semialdehyde + H2O => Acetate + L-Glutamate 5-semialdehyde  (cytosol)
   Genes: WP_064322069.1 or WP_064322576.1 or WP_064322826.1

15. L-glutamate 5-semialdehyde dehydratase (spontaneous)
   L-Glutamate 5-semialdehyde => 1-Pyrroline-5-carboxylate + H+ + H2O  (cytosol)
   Genes: none (spontaneous)

16. 1-pyrroline-5-carboxylate dehydrogenase, EC 1.5.1.12
   1-Pyrroline-5-carboxylate + 2 H2O + NAD+ => L-Glutamate + H+ + NADH  (cytosol)
   Genes: WP_064321824.1 or WP_064322937.1

17. Glutamate 5-kinase, EC 2.7.2.11
   ATP + L-Glutamate => ADP + L-Glutamate 5-phosphate  (cytosol)
   Genes: WP_064321122.1

18. Glutamate-5-semialdehyde dehydrogenase, EC 1.2.1.41
   L-Glutamate 5-phosphate + H+ + NADPH => L-Glutamate 5-semialdehyde + NADP+ + Phosphate  (cytosol)
   Genes: WP_064321121.1

19. Pyrroline-5-carboxylate reductase, EC 1.5.1.2
   1-Pyrroline-5-carboxylate + 2 H+ + NADPH => NADP+ + L-Proline  (cytosol)
   Genes: WP_007879719.1

20. Proline dehydrogenase, EC 1.5.99.8
   FAD + L-Proline => 1-Pyrroline-5-carboxylate + FADH2 + H+  (cytosol)
   Genes: WP_064321824.1 or WP_064322937.1

21. Succinate-semialdehyde dehydrogenase (NAD), EC 1.2.1.24
   H2O + NAD+ + Succinic semialdehyde => 2 H+ + NADH + Succinate  (cytosol)
   Genes: WP_064321016.1 or WP_064321513.1 or WP_064322044.1

22. Succinate-semialdehyde dehydrogenase (NADP), EC 1.2.1.79
   H2O + NADP+ + Succinic semialdehyde => 2 H+ + NADPH + Succinate  (cytosol)
   Genes: WP_064321016.1 or WP_064321471.1 or WP_064321513.1 or WP_064321787.1

23. L Arginine pyruvate transaminase, EC 2.6.1.84
   L-Arginine + Pyruvate <=> L-Alanine + 2-Oxoarginine  (cytosol)
   Genes: WP_064323063.1

24. Oxoarginine decarboxylase, EC 4.1.1.75
   H+ + 2-Oxoarginine => CO2 + 4-Guanidinobutanal  (cytosol)

25. 4 Guanidinobutanoate, EC 1.2.1.54
   H2O + NAD+ + 4-Guanidinobutanal => 2 H+ + NADH + 4 Guanidinobutanoate  (cytosol)
   Genes: WP_064322674.1

26. 4-Guanidinobutanoate amidinohydrolase, EC 3.5.3.7
   H2O + 4 Guanidinobutanoate => 4-Aminobutanoate + Urea  (cytosol)

27. Ornithine cyclodeaminase, EC 4.3.1.12
   Ornithine => Ammonium + L-Proline  (cytosol)
   Genes: WP_007879980.1 or WP_064320910.1 or WP_064323083.1

28. Ornithine Decarboxylase, EC 4.1.1.17
   H+ + Ornithine => CO2 + Putrescine  (cytosol)
   Genes: odc2 [WP_007877108_1]

29. Ornithine transaminase, EC 2.6.1.13
   2-Oxoglutarate + Ornithine => L-Glutamate + L-Glutamate 5-semialdehyde  (cytosol)
   Genes: WP_007877802.1 or L7D45_RS08730 [WP_064320155_1]

30. Aminopeptidase (pro-gly)
   H2O + L-Prolinylglycine => Glycine + L-Proline  (cytosol)
   Genes: WP_007874333.1 or WP_064322312.1 or WP_064322385.1

31. Carbamoyl-phosphate synthase (glutamine-hydrolysing), EC 6.3.5.5
   2 ATP + L-Glutamine + H2O + Bicarbonate => 2 ADP + Carbamoyl phosphate + L-Glutamate + 2 H+ + Phosphate  (cytosol)
   Genes: carA [WP_064320846_1]

Subsystem: Arginine and proline metabolism